A KEGG organism pathway
Organism: Anatilimnocola aquadivae NA78
The steps and any description are KEGG's general ones. This genome's genes are matched to them by orthology.
Only part of this genome's gene assignments is listed here.

Reactions
L-Asparagine => L-Asparaginyl-tRNA(Asn). ATP + L-Asparagine + tRNA(Asn) <=> AMP + Diphosphate + L-Asparaginyl-tRNA(Asn) (R03648, EC 6.1.1.22). Catalysed by asparaginyl-tRNA synthetase: asnS (NA78x_004228).
L-Asparaginyl-tRNA(Asn) => L-Aspartyl-tRNA(Asn). L-Asparaginyl-tRNA(Asn) + L-Glutamate + Orthophosphate + ADP <=> L-Aspartyl-tRNA(Asn) + L-Glutamine + ATP + H2O (R04212, EC 6.3.5.6). Catalysed by aspartyl-tRNA(Asn)/glutamyl-tRNA(Gln) amidotransferase subunit B: gatB (NA78x_002543).
Glutaminyl-tRNA => L-Glutamyl-tRNA(Gln). Glutaminyl-tRNA + L-Glutamate + Orthophosphate + ADP <=> L-Glutamyl-tRNA(Gln) + L-Glutamine + ATP + H2O (R03905, EC 6.3.5.7). Catalysed by aspartyl-tRNA(Asn)/glutamyl-tRNA(Gln) amidotransferase subunit B: gatB.
L-Glutamate => L-Glutamyl-tRNA(Glu). tRNA(Glu) + L-Glutamate + ATP <=> L-Glutamyl-tRNA(Glu) + Diphosphate + AMP (R05578, EC 6.1.1.17). Catalysed by glutamyl-tRNA synthetase: gltX (NA78x_003793).

Name of this pathway: Aminoacyl-tRNA biosynthesis - Anatilimnocola aquadivae NA78
KEGG pathway aaqd00970
Class: Genetic Information Processing > Translation
